Hydrogen sulfide biosynthesis in Deinococcus budaensis

Class: Sulfur metabolism. Proteins placed by automatic annotation (unreviewed entries).

Sub-pathway: sulfite from sulfate
Step 1 of 3: sulfate adenylyltransferase (EC 2.7.7.4). Genes: sat (HNQ09_000076, A0A7W8GBR2)
  sulfate + ATP + H(+) = adenosine 5'-phosphosulfate + diphosphate [RHEA:18133]
Step 2 of 3: adenylyl-sulfate kinase (EC 2.7.1.25). Genes: cysC (HNQ09_000078, A0A7W8GBR1)
  adenosine 5'-phosphosulfate + ATP = 3'-phosphoadenylyl sulfate + ADP + H(+) [RHEA:24152]
